Organism: Bacillus fungorum. Proteins placed by automatic annotation (unreviewed entries).

Sub-pathway: phenylpyruvate from prephenate
Step 1 of 1: prephenate dehydratase (EC 4.2.1.51). Genes: pheA (CO726_11500, A0A2G6QG12)
  prephenate + H(+) = 3-phenylpyruvate + CO2 + H2O [RHEA:21648]

Pathway: L-phenylalanine biosynthesis (amino-acid biosynthesis) in Bacillus fungorum.
